Organism: Wenjunlia vitaminophila. Proteins placed by automatic annotation (unreviewed entries).

Member: glutamate--cysteine ligase (EC 6.3.2.2). Genes: egtA (AQ490_26910, A0A0T6LPI9)
  L-cysteine + L-glutamate + ATP = gamma-L-glutamyl-L-cysteine + ADP + phosphate + H(+) [RHEA:13285]
Member: L-histidine N(alpha)-methyltransferase (EC 2.1.1.44). Genes: egtD (AQ490_26925, A0A0T6LPE0)
  L-histidine + 3 S-adenosyl-L-methionine = hercynine + 3 S-adenosyl-L-homocysteine + 3 H(+) [RHEA:38471]
Member: gamma-glutamyl hercynylcysteine S-oxide synthase (EC 1.14.99.50). Genes: egtB (AQ490_26915, A0A0T6LQA4)
  gamma-L-glutamyl-L-cysteine + hercynine + O2 = gamma-L-glutamyl-hercynylcysteine S-oxide + H2O [RHEA:42672]

Pathway: ergothioneine biosynthesis (amino-acid biosynthesis) in Wenjunlia vitaminophila.
